AGORA2 Staphylococcus equorum subsp equorum Mu2: Tryptophan metabolism
Organism: Staphylococcus equorum subsp equorum Mu2
10 reactions and 16 genes.

1. Acetyl Coenzyme A C-Acetyltransferase, EC 2.3.1.9
   2 Acetyl-CoA <-> Acetoacetyl-CoA + CoA  (cytosol)
   Genes: (g.24945.CDS.1563 or g.24945.CDS.338 or g.24945.CDS.1666) or (g.24945.CDS.338 or g.24945.CDS.1563)

2. anthranilate synthase, EC 4.1.3.27
   chorismate + L-glutamine -> anthranilate + L-glutamate + H+ + Pyruvate  (cytosol)
   Genes: 1159488.5.2280_1.peg or 1159488.5.2281_2.peg

3. anthranilate phosphoribosyltransferase, EC 2.4.2.18
   anthranilate + 5-Phospho-alpha-D-ribose 1-diphosphate -> Diphosphate + N-(5-Phospho-D-ribosyl)anthranilate  (cytosol)
   Genes: 1159488.5.2282_5.peg

4. phosphoribosylanthranilate isomerase, EC 5.3.1.24
   N-(5-Phospho-D-ribosyl)anthranilate <-> 1-(2-Carboxyphenylamino)-1-deoxy-D-ribulose 5-phosphate  (cytosol)
   Genes: 1159488.5.2284_6.peg

5. indole-3-glycerol-phosphate synthase, EC 4.1.1.48
   1-(2-Carboxyphenylamino)-1-deoxy-D-ribulose 5-phosphate + H+ -> C-(3-Indolyl)-glycerol 3-phosphate + CO2 + H2O  (cytosol)
   Genes: 1159488.5.2283_9.peg

6. tryptophan synthase (indoleglycerol phosphate), EC 4.2.1.20
   C-(3-Indolyl)-glycerol 3-phosphate + L-serine -> Glyceraldehyde 3-phosphate + H2O + L-tryptophan  (cytosol)
   Genes: 1159488.5.2285_11.peg or 1159488.5.2286_10.peg

7. tryptophan transaminase, EC 2.6.1.27
   2-Oxoglutarate + L-tryptophan <-> L-glutamate + Indolepyruvate  (cytosol)
   Genes: 1159488.5.peg.555 or 1159488.5.peg.1555

8. tryptophan synthase (indoleglycerol phosphate), EC 4.1.2.8, 4.2.1.20
   C-(3-Indolyl)-glycerol 3-phosphate -> Glyceraldehyde 3-phosphate + Indole  (cytosol)
   Genes: 1159488.5.peg.2285 or 1159488.5.peg.2286

9. tryptophan synthase (indole), EC 4.2.1.122, 4.2.1.20
   Indole + L-serine -> H2O + L-tryptophan  (cytosol)
   Genes: 1159488.5.peg.2285 or 1159488.5.peg.2286

10. anthranilate synthase 2, EC 4.1.3.27
   chorismate + Ammonium -> anthranilate + H2O + H+ + Pyruvate  (cytosol)
   Genes: 1159488.5.peg.2280 or 1159488.5.peg.2281